Lipid metabolism in senescent cells
Bos taurus pathway, WikiPathways WP5149
This pathway was inferred from Homo sapiens pathway WP5149.gpml (WP5149_r134714) with a 95.0% conversion rate.
Classified as: cellular senescence pathway; lipid metabolic pathway

Description of the affected lipid metabolism in senecent cells.

Steps of the pathway (the order is not curated; it follows the arrows of the diagram):
1. PUFA is converted to Free PUFA (catalysed by PLA2)
2. Free PUFA is converted to Lipid droplets
3. Free PUFA is converted to Oxylipin (catalysed by ALOX5, PTGS2)
4. Lipid droplets is converted to Free PUFA
5. Oxylipin stimulates SLCO2A1
6. SLCO2A1 stimulates HRAS
7. HRAS stimulates TP53 [nucleus]
8. TP53 [nucleus] -> PTGS2 [nucleus] (transcription/translation)
9. TP53 [nucleus] -> CDKN1A [nucleus] (transcription/translation)
10. PTGS2 [nucleus] stimulates [Oxylipin biosynthesis]
11. CDKN1A [nucleus] stimulates [Cell cycle arrest]

Gene products (19): HRAS, PLA2G3, PTGS2, CDKN1A, SLCO2A1, ALOX5, TP53, LOC112443425, PLA2G4A, PLA2G4D, PLA2G4E, PLA2G4F, PLA2G5, PLA2G6, PLA2G7, LOC613966, PLA2G12A, PLA2G12B, PLA2G1B

Small molecules: PUFA (CHEBI:26208), Oxylipin (CHEBI:61121), Free PUFA (CHEBI:26208)

Linked pathways: Cell cycle arrest; Oxylipin biosynthesis
Diagram labels: Plasma membrane; SASP Senescence-associated secretory phenotype; Subset PLA2 isozymes; Cytosol
References:
- Wiley CD et al. (2021) The metabolic roots of senescence: mechanisms and opportunities for intervention. Nat Metab. PMID 34663974